Organism: Paenibacillus herberti. Proteins placed by automatic annotation (unreviewed entries).

Member: glycine hydroxymethyltransferase (EC 2.1.2.1). Genes: glyA (CGZ75_14530, A0A229NWD5)
  (6R)-5,10-methylene-5,6,7,8-tetrahydrofolate + glycine + H2O = (6S)-5,6,7,8-tetrahydrofolate + L-serine [RHEA:15481]
Member: methylenetetrahydrofolate dehydrogenase (NADP(+)) (EC 1.5.1.5); methenyltetrahydrofolate cyclohydrolase (EC 3.5.4.9). Genes: folD (CGZ75_21370, A0A229NUS7), folD (CGZ75_08800, A0A229P4F0)
  (6R)-5,10-methylene-5,6,7,8-tetrahydrofolate + NADP(+) = (6R)-5,10-methenyltetrahydrofolate + NADPH [RHEA:22812]
  (6R)-5,10-methenyltetrahydrofolate + H2O = (6R)-10-formyltetrahydrofolate + H(+) [RHEA:23700]
Other members. Genes: CGZ75_15300 (A0A229NWX6)

Pathway: tetrahydrofolate interconversion (one-carbon metabolism) in Paenibacillus herberti.
